Glycine biosynthesis in Vagococcus salmoninarum

Class: Amino-acid biosynthesis. Proteins placed by automatic annotation (unreviewed entries).

Sub-pathway: glycine from L-serine
Step 1 of 1: glycine hydroxymethyltransferase (EC 2.1.2.1). Genes: glyA (CBF35_03985, A0A429ZTV7)
  (6R)-5,10-methylene-5,6,7,8-tetrahydrofolate + glycine + H2O = (6S)-5,6,7,8-tetrahydrofolate + L-serine [RHEA:15481]
